Tetrahydrofolate interconversion in Novosphingobium aromaticivorans DSM 12444

Class: One-carbon metabolism. Proteins placed by automatic annotation (unreviewed entries).

Member: methylenetetrahydrofolate reductase (NADH) (EC 1.5.1.54); methylenetetrahydrofolate reductase [NAD(P)H] (EC 1.5.1.20). Genes: Saro_3208 (Q2G3D0), Saro_2860 (Q2G4C7)
  (6S)-5-methyl-5,6,7,8-tetrahydrofolate + NAD(+) = (6R)-5,10-methylene-5,6,7,8-tetrahydrofolate + NADH + H(+) [RHEA:19821]
Member: methenyltetrahydrofolate cyclohydrolase (EC 3.5.4.9); methylenetetrahydrofolate dehydrogenase (NADP(+)) (EC 1.5.1.5). Genes: folD (Saro_3791, A4XFD9)
  (6R)-5,10-methenyltetrahydrofolate + H2O = (6R)-10-formyltetrahydrofolate + H(+) [RHEA:23700]
  (6R)-5,10-methylene-5,6,7,8-tetrahydrofolate + NADP(+) = (6R)-5,10-methenyltetrahydrofolate + NADPH [RHEA:22812]
